A KEGG organism pathway
Organism: Pseudoxanthomonas spadix (Prokaryotes > Bacteria > other Gammaproteobacteria > Pseudoxanthomonas)
The steps and any description are KEGG's general ones. This genome's genes are matched to them by orthology.

Reaction sequence 1:
Step 1: Catechol => 2-Hydroxymuconate semialdehyde. Catechol + Oxygen <=> 2-Hydroxymuconate semialdehyde (R00816, EC 1.13.11.2). Catalysed by catechol 2,3-dioxygenase: DSC_04410, DSC_09150, DSC_09025.
Step 2: 2-Hydroxymuconate semialdehyde => 2-Hydroxymuconate. 2-Hydroxymuconate semialdehyde + NAD+ + H2O <=> 2-Hydroxymuconate + NADH + H+ (R02762, EC 1.2.1.85). Catalysed by aminomuconate-semialdehyde/2-hydroxymuconate-6-semialdehyde dehydrogenase: DSC_09155.
Step 3: 2-Hydroxymuconate <=> gamma-Oxalocrotonate (R03966, EC 5.3.2.6). Catalysed by 4-oxalocrotonate tautomerase: DSC_09170, DSC_15510.
Step 4: gamma-Oxalocrotonate => 2-Hydroxy-2,4-pentadienoate. gamma-Oxalocrotonate <=> 2-Hydroxy-2,4-pentadienoate + CO2 (R02602, EC 4.1.1.77). Catalysed by 2-oxo-3-hexenedioate decarboxylase: DSC_09165.
* Alternative to steps 2-4: 2-Hydroxymuconate semialdehyde => 2-Hydroxy-2,4-pentadienoate. 2-Hydroxy-2,4-pentadienoate + Formate <=> 2-Hydroxymuconate semialdehyde + H2O (R02604, EC 3.7.1.9). Catalysed by 2-hydroxymuconate-semialdehyde hydrolase: DSC_09175.
Step 5: 2-Hydroxy-2,4-pentadienoate => 4-Hydroxy-2-oxopentanoate. 2-Hydroxy-2,4-pentadienoate + H2O <=> 4-Hydroxy-2-oxopentanoate (R02601, EC 4.2.1.80). Catalysed by 2-oxopent-4-enoate/cis-2-oxohex-4-enoate hydratase: DSC_09365, DSC_09160.
Step 6: 4-Hydroxy-2-oxopentanoate => Pyruvate + Acetaldehyde. Acetaldehyde + Pyruvate <=> 4-Hydroxy-2-oxopentanoate (R00750, EC 4.1.3.39). Catalysed by 4-hydroxy-2-oxovalerate/4-hydroxy-2-oxohexanoate aldolase: DSC_09375.
Step 7: Acetaldehyde <=> Acetyl-CoA. Acetaldehyde + CoA + NAD+ <=> Acetyl-CoA + NADH + H+ (R00228, EC 1.2.1.10). Catalysed by acetaldehyde/propanal dehydrogenase: DSC_09370.
Step 8: New starting compound: 4-Methylcatechol => 2-Hydroxy-5-methyl-cis,cis-muconic semialdehyde. 4-Methylcatechol + Oxygen <=> 2-Hydroxy-5-methyl-cis,cis-muconic semialdehyde (R05295, EC 1.13.11.2). Catalysed by catechol 2,3-dioxygenase: DSC_04410, DSC_09150, DSC_09025.
Step 9: 2-Hydroxy-5-methyl-cis,cis-muconic semialdehyde => 2-Hydroxy-5-methyl-cis,cis-muconate. 2-Hydroxy-5-methyl-cis,cis-muconic semialdehyde + NAD+ + H2O <=> 2-Hydroxy-5-methyl-cis,cis-muconate + NADH + H+ (R05353, EC 1.2.1.85). Catalysed by aminomuconate-semialdehyde/2-hydroxymuconate-6-semialdehyde dehydrogenase: DSC_09155.
Step 10: 2-Hydroxy-5-methyl-cis,cis-muconate <=> 2-Oxo-5-methyl-cis-muconate (R05389, EC 5.3.2.6). Catalysed by 4-oxalocrotonate tautomerase: DSC_09170, DSC_15510.
Step 11: 2-Oxo-5-methyl-cis-muconate => 2-Hydroxy-cis-hex-2,4-dienoate. 2-Oxo-5-methyl-cis-muconate <=> 2-Hydroxy-cis-hex-2,4-dienoate + CO2 (R05374, EC 4.1.1.77). Catalysed by 2-oxo-3-hexenedioate decarboxylase: DSC_09165.
* Alternative to steps 9-11: 2-Hydroxy-5-methyl-cis,cis-muconic semialdehyde => 2-Hydroxy-cis-hex-2,4-dienoate. 2-Hydroxy-5-methyl-cis,cis-muconic semialdehyde + H2O <=> Formate + 2-Hydroxy-cis-hex-2,4-dienoate (R05865, EC 3.7.1.9). Catalysed by 2-hydroxymuconate-semialdehyde hydrolase: DSC_09175.
Step 12: 2-Hydroxy-cis-hex-2,4-dienoate => 4-Hydroxy-2-oxohexanoic acid. 2-Hydroxy-cis-hex-2,4-dienoate + H2O <=> 4-Hydroxy-2-oxohexanoic acid (R05864, EC 4.2.1.132). Catalysed by 2-oxopent-4-enoate/cis-2-oxohex-4-enoate hydratase: DSC_09365, DSC_09160.
Step 13: 4-Hydroxy-2-oxohexanoic acid => Pyruvate + Propanal. Propanal + Pyruvate <=> 4-Hydroxy-2-oxohexanoic acid (R05298, EC 4.1.3.43). Catalysed by 4-hydroxy-2-oxovalerate/4-hydroxy-2-oxohexanoate aldolase: DSC_09375.
Step 14: Propanal => Propanoyl-CoA. Propanal + NAD+ + CoA <=> Propanoyl-CoA + NADH + H+ (R09097, EC 1.2.1.87). Catalysed by acetaldehyde/propanal dehydrogenase: DSC_09370.

Reaction sequence 2:
Step 1: Benzene => Phenol. Benzene + Oxygen + NADH + H+ <=> Phenol + NAD+ + H2O (R10042, EC 1.14.13.244). Catalysed by phenol/toluene 2-monooxygenase (NADH) P3/A3: DSC_04425; phenol/toluene 2-monooxygenase (NADH) P1/A1: DSC_04435; phenol/toluene 2-monooxygenase (NADH) P2/A2: DSC_04430; phenol/toluene 2-monooxygenase (NADH) P4/A4: DSC_04420; phenol/toluene 2-monooxygenase (NADH) P5/A5: DSC_04415; phenol/toluene 2-monooxygenase (NADH) P0/A0: DSC_04440.
Step 2: Phenol => Catechol. Phenol + Oxygen + NADH + H+ <=> Catechol + NAD+ + H2O (R10043, EC 1.14.13.244). Catalysed by phenol/toluene 2-monooxygenase (NADH) P3/A3: DSC_04425; phenol/toluene 2-monooxygenase (NADH) P1/A1: DSC_04435; phenol/toluene 2-monooxygenase (NADH) P2/A2: DSC_04430; phenol/toluene 2-monooxygenase (NADH) P4/A4: DSC_04420; phenol/toluene 2-monooxygenase (NADH) P5/A5: DSC_04415; phenol/toluene 2-monooxygenase (NADH) P0/A0: DSC_04440.

Further reactions:
* 2-Oxo-2,3-dihydrofuran-5-acetate => 3-Oxoadipate. 2-Oxo-2,3-dihydrofuran-5-acetate + H2O <=> 3-Oxoadipate (R02991, EC 3.1.1.24). Catalysed by 3-oxoadipate enol-lactonase: DSC_01570.
* 3-Oxoadipyl-CoA => Succinyl-CoA + Acetyl-CoA. Succinyl-CoA + Acetyl-CoA <=> CoA + 3-Oxoadipyl-CoA (R00829, EC 2.3.1.16). Catalysed by acetyl-CoA acyltransferase: DSC_10335.
* 2-Carboxy-2,5-dihydro-5-oxofuran-2-acetate <=> 2-Oxo-2,3-dihydrofuran-5-acetate. 2-Carboxy-2,5-dihydro-5-oxofuran-2-acetate <=> 2-Oxo-2,3-dihydrofuran-5-acetate + CO2 (R03470, EC 4.1.1.44). Catalysed by 4-carboxymuconolactone decarboxylase: DSC_03790.
* 3-Hydroxypimeloyl-CoA => 3-Oxopimeloyl-CoA. 3-Hydroxypimeloyl-CoA + NAD+ <=> 3-Oxopimeloyl-CoA + NADH + H+ (R05305, EC 1.1.1.35). Catalysed by 3-hydroxyacyl-CoA dehydrogenase / enoyl-CoA hydratase / 3-hydroxybutyryl-CoA epimerase: DSC_11595; 3-hydroxyacyl-CoA dehydrogenase: DSC_10330.
* 3-Oxopimeloyl-CoA => Glutaryl-CoA. 3-Oxopimeloyl-CoA + CoA <=> Glutaryl-CoA + Acetyl-CoA (R05586, EC 2.3.1.16). Catalysed by acetyl-CoA acyltransferase: DSC_10335.
* Glutaryl-CoA => Crotonoyl-CoA. Glutaryl-CoA + Electron-transferring flavoprotein <=> Crotonoyl-CoA + Reduced electron-transferring flavoprotein + CO2 (R02488, EC 1.3.8.6). Catalysed by glutaryl-CoA dehydrogenase: DSC_09035.
* Crotonoyl-CoA => (S)-3-Hydroxybutanoyl-CoA. (S)-3-Hydroxybutanoyl-CoA <=> Crotonoyl-CoA + H2O (R03026, EC 4.2.1.17). Catalysed by 3-hydroxyacyl-CoA dehydrogenase / enoyl-CoA hydratase / 3-hydroxybutyryl-CoA epimerase: DSC_11595.
* Acetoacetyl-CoA => Acetyl-CoA. 2 Acetyl-CoA <=> CoA + Acetoacetyl-CoA (R00238, EC 2.3.1.16, 2.3.1.9). Catalysed by acetyl-CoA C-acetyltransferase: DSC_02090, DSC_09720; acetyl-CoA acyltransferase: DSC_10335.
* 3-Sulfocatechol => 2-Hydroxymuconate. 3-Sulfocatechol + Oxygen + H2O <=> 2-Hydroxymuconate + Sulfite (R07795, EC 1.13.11.2). Catalysed by catechol 2,3-dioxygenase: DSC_04410, DSC_09150, DSC_09025.
* Benzoate => (1R,6S)-1,6-Dihydroxycyclohexa-2,4-diene-1-carboxylate. Benzoate + NADH + H+ + Oxygen <=> (1R,6S)-1,6-Dihydroxycyclohexa-2,4-diene-1-carboxylate + NAD+ (R05621, EC 1.14.12.10). Catalysed by benzoate/toluate 1,2-dioxygenase subunit alpha: DSC_14925; benzoate/toluate 1,2-dioxygenase subunit beta: DSC_14920; benzoate/toluate 1,2-dioxygenase reductase component: DSC_14915.
* (1R,6S)-1,6-Dihydroxycyclohexa-2,4-diene-1-carboxylate => Catechol. (1R,6S)-1,6-Dihydroxycyclohexa-2,4-diene-1-carboxylate + NAD+ <=> Catechol + NADH + CO2 + H+ (R00813, EC 1.3.1.25). Catalysed by dihydroxycyclohexadiene carboxylate dehydrogenase: benD (DSC_14910).
* Benzoate => (1R,6S)-1,6-Dihydroxycyclohexa-2,4-diene-1-carboxylate. Benzoate + NADPH + H+ + Oxygen <=> (1R,6S)-1,6-Dihydroxycyclohexa-2,4-diene-1-carboxylate + NADP+ (R05622, EC 1.14.12.10). Catalysed by benzoate/toluate 1,2-dioxygenase subunit alpha: DSC_14925; benzoate/toluate 1,2-dioxygenase subunit beta: DSC_14920; benzoate/toluate 1,2-dioxygenase reductase component: DSC_14915.

The pathway described above: Benzoate degradation - Pseudoxanthomonas spadix
KEGG pathway psd00362
Class: Metabolism > Xenobiotics biodegradation and metabolism

Modules complete in this genome:
* Benzene degradation, benzene => catechol (M00548)
* Benzoate degradation, benzoate => catechol / methylbenzoate => methylcatechol (M00551)
* Catechol meta-cleavage, catechol => acetyl-CoA / 4-methylcatechol => propanoyl-CoA (M00569)
